Protoporphyrin-IX biosynthesis in Actinomarinicola tropica

Class: Porphyrin-containing compound metabolism. Proteins placed by automatic annotation (unreviewed entries).

Sub-pathway: 5-aminolevulinate from L-glutamyl-tRNA(Glu)
Step 1 of 2: glutamyl-tRNA reductase (EC 1.2.1.70). Genes: hemA (GH723_00940, A0A5Q2RA94)
  (S)-4-amino-5-oxopentanoate + tRNA(Glu) + NADP(+) = L-glutamyl-tRNA(Glu) + NADPH + H(+) [RHEA:12344]
Step 2 of 2: glutamate-1-semialdehyde 2,1-aminomutase (EC 5.4.3.8). Genes: hemL (GH723_00965, A0A5Q2RDS7)
  (S)-4-amino-5-oxopentanoate = 5-aminolevulinate [RHEA:14265]

Sub-pathway: coproporphyrinogen-III from 5-aminolevulinate
Step 1 of 4: porphobilinogen synthase (EC 4.2.1.24). Genes: hemB (GH723_00960, A0A5Q2RG65)
  2 5-aminolevulinate = porphobilinogen + 2 H2O + H(+) [RHEA:24064]
Step 3 of 4: uroporphyrinogen-III synthase (EC 4.2.1.75). Genes: GH723_00950 (A0A5Q2RIY4)
  hydroxymethylbilane = uroporphyrinogen III + H2O [RHEA:18965]
Step 4 of 4: uroporphyrinogen decarboxylase (EC 4.1.1.37). Genes: hemE (GH723_15430, A0A5Q2RPK5)
  uroporphyrinogen III + 4 H(+) = coproporphyrinogen III + 4 CO2 [RHEA:19865]
